XMP biosynthesis via de novo pathway in Ostreococcus lucimarinus CCE9901

Class: Purine metabolism. Proteins placed by automatic annotation (unreviewed entries).

Sub-pathway: XMP from IMP
Step 1 of 1: IMP dehydrogenase (EC 1.1.1.205). Genes: IpdH (OSTLU_119530, A4RSY3)
  IMP + NAD(+) + H2O = XMP + NADH + H(+) [RHEA:11708]
